Organism: Roseimaritima ulvae. Proteins placed by automatic annotation (unreviewed entries).

Other members. Genes: lplA (UC8_56880, A0A5B9R2J4)

Pathway: protein lipoylation via exogenous pathway (protein modification) in Roseimaritima ulvae.
